A KEGG organism pathway
Organism: Caulobacter segnis (Prokaryotes > Bacteria > Alphaproteobacteria > Caulobacter)
Genes are placed on KEGG's reference pathway by orthology. The organism may not use every step.

## Reaction sequence 1
1. L-Glutamate => gamma-L-Glutamyl-L-cysteine. ATP + L-Glutamate + L-Cysteine <=> ADP + Orthophosphate + gamma-L-Glutamyl-L-cysteine (R00894, EC 6.3.2.2). Catalysed by glutamate---cysteine ligase: Cseg_0274.
2. gamma-L-Glutamyl-L-cysteine => Glutathione. ATP + gamma-L-Glutamyl-L-cysteine + Glycine <=> ADP + Orthophosphate + Glutathione (R00497, EC 6.3.2.3). Catalysed by glutathione synthase: Cseg_4017.

## Further reactions
* 5-Oxoproline => L-Glutamate. ATP + 5-Oxoproline + 2 H2O <=> ADP + Orthophosphate + L-Glutamate (R00251, EC 3.5.2.9). Catalysed by 5-oxoprolinase (ATP-hydrolysing): Cseg_3163.
* NADPH + Glutathione disulfide => NADP+ + Glutathione. 2 Glutathione + NADP+ <=> Glutathione disulfide + NADPH + H+ (R00115, EC 1.8.1.7). Catalysed by glutathione reductase (NADPH): Cseg_2951.
* Glutathione => Glutathione disulfide. Hydrogen peroxide + 2 Glutathione <=> Glutathione disulfide + 2 H2O (R00274, EC 1.11.1.9). Catalysed by glutathione peroxidase: Cseg_1970.
* Glutathione => Cys-Gly + L-Glutamate. Glutathione + H2O <=> Cys-Gly + L-Glutamate (R00494, EC 3.4.19.13). Catalysed by gamma-glutamyltranspeptidase / glutathione hydrolase: Cseg_0411.
* Cys-Gly => Glycine + L-Cysteine. Cys-Gly + H2O <=> L-Cysteine + Glycine (R00899, EC 3.4.11.1, 3.4.11.2). Catalysed by leucyl aminopeptidase: Cseg_2288, Cseg_3433; aminopeptidase N: Cseg_1258.
* Glutathione + L-Amino acid => (5-L-Glutamyl)-L-amino acid + Cys-Gly. Glutathione + L-Amino acid <=> Cys-Gly + (5-L-Glutamyl)-L-amino acid (R01262, EC 2.3.2.2). Catalysed by gamma-glutamyltranspeptidase / glutathione hydrolase: Cseg_0411.
* RX + Glutathione => R-S-Glutathione. RX + Glutathione <=> Halide + R-S-Glutathione (R03522, EC 2.5.1.18). Catalysed by glutathione S-transferase: Cseg_0124, Cseg_0317, Cseg_0930, Cseg_1225, Cseg_1253, Cseg_1457, Cseg_1458, Cseg_2035, Cseg_3004, Cseg_3248, Cseg_3654, Cseg_3829, Cseg_3884, Cseg_4011, Cseg_4128.
* R-S-Glutathione => R-S-Cysteinylglycine + L-Glutamate. R-S-Glutathione + H2O <=> R-S-Cysteinylglycine + L-Glutamate (R03916, EC 2.3.2.2). Catalysed by gamma-glutamyltranspeptidase / glutathione hydrolase: Cseg_0411.
* R-S-Cysteinylglycine => S-Substituted L-cysteine + Glycine. R-S-Cysteinylglycine + H2O <=> S-Substituted L-cysteine + Glycine (R04951, EC 3.4.11.1, 3.4.11.2). Catalysed by leucyl aminopeptidase: Cseg_2288, Cseg_3433; aminopeptidase N: Cseg_1258.
* Glutathione => Glutathione disulfide. 2 Glutathione + ROOH <=> Glutathione disulfide + H2O + ROH (R12578, EC 1.11.1.27). Catalysed by glutaredoxin/glutathione-dependent peroxiredoxin: Cseg_0296.
* NADP+ => NADPH. Isocitrate + NADP+ <=> 2-Oxoglutarate + CO2 + NADPH + H+ (R00267, EC 1.1.1.42). Catalysed by isocitrate dehydrogenase: Cseg_1184.
* NADP+ => NADPH. beta-D-Glucose 6-phosphate + NADP+ <=> D-Glucono-1,5-lactone 6-phosphate + NADPH + H+ (R02736, EC 1.1.1.363, 1.1.1.49). Catalysed by glucose-6-phosphate 1-dehydrogenase: Cseg_1373.
* L-Ornithine => Putrescine. L-Ornithine <=> Putrescine + CO2 (R00670, EC 4.1.1.17). Catalysed by ornithine decarboxylase: Cseg_3776.

This pathway is Glutathione metabolism - Caulobacter segnis.
KEGG pathway cse00480
Class: Metabolism > Metabolism of other amino acids

## Modules complete in this genome
* Glutathione biosynthesis, glutamate => glutathione (M00118)
